Organism: Homo sapiens
Modification: phosphorylation
Evidence: text mining, prediction, high-throughput screens or automatic expansion of pathway diagrams; not curated as such by hand; the effect may be indirect

Proteins and sites reported downstream:
- ADD1: Thr445 [REACH; PMID 10209029]
- AKT1: Thr308 [NCI-PID; PMID 12393431]; Ser473 [NCI-PID; PMID 12393431]
- ARHGDIB: Ser31 [REACH, Sparser; PMID 31075185, 31225446]
- BAD: Ser75 [BEL-Large-Corpus; PMID 15226424]
- CDH5: Ser665 [REACH; PMID 19644057, 21073340, 23345459, 28119542]
- CTNNB1: Ser191 [REACH, Sparser; PMID 19417647, 26403202, 28626389, 30650643]; Ser552 [REACH; PMID 26700621, 30650643]; Ser605 [REACH, Sparser; PMID 19417647, 28626389, 30650643]; Ser675 [REACH; PMID 29497040, 30650643]
- DPYSL2: Thr509 [REACH; PMID 23308041]; Thr514 [REACH; PMID 23308041]; Ser522 [REACH; PMID 23308041]
- GSK3B: Ser9 [REACH; PMID 22511750]
- HACE1: Ser385 [REACH; PMID 29362425]
- MAP2K4: Ser257 [NCI-PID; PMID 11562357]; Thr261 [NCI-PID; PMID 10727406, 11562357]
- MAP3K1: Thr1400 [NCI-PID; PMID 7600581, 7600582, 7992057, 9305638, 9487126, 9733714]; Thr1412 [NCI-PID; PMID 7600581, 7600582, 7992057, 9305638, 9487126, 9733714]
- MAP3K11: Thr277 [NCI-PID; PMID 8910292]; Ser281 [NCI-PID; PMID 8910292]
- MAPK1: Tyr205 [BEL-Large-Corpus; PMID 17088251]
- MAPK10: Thr221 [NCI-PID; PMID 18426980]; Tyr223 [NCI-PID; PMID 18426980]
- MAPK6: Ser189 [Sparser; PMID 21177870]
- MAPK8: Thr183 [NCI-PID; PMID 10930450, 12213839, 18426980]; Tyr185 [NCI-PID; PMID 10930450, 12213839, 18426980]
- MAPK9: Thr183 [NCI-PID; PMID 18423204, 18426980]; Tyr185 [NCI-PID; PMID 18423204, 18426980]
- NF2: Ser518 [REACH; PMID 22567403, 23267122, 27958595]
- NOS3: Ser1177 [REACH; PMID 28620941]
- PAK1: Ser199 [NCI-PID; PMID 10793146, 19628037]; Ser204 [NCI-PID; PMID 10793146, 11689432, 16049136, 19628037, 9764820]; Thr423 [NCI-PID, REACH; PMID 11689432, 16049136, 19359598, 9764820]
- PAK2: Ser192 [NCI-PID; PMID 19628037]; Ser197 [NCI-PID; PMID 19628037]
- PTK2: Tyr397 [Sparser; PMID 21660950]; Tyr576 [BEL-Large-Corpus; PMID 17088251]
- [this protein]: Thr108 [Sparser; PMID 30544910]
- SRC: Tyr530 [REACH; PMID 25428919]
- STAT1: Ser727 [REACH; PMID 28139375]
- STAT3: Tyr705 [REACH; PMID 15705584, 17008315, 26430964]; Ser727 [REACH, Sparser; PMID 17008315, 19997066, 26430964, 34217063]
- STMN1: Ser16 [REACH; PMID 19165420]
- TOP2A: Ser1247 [REACH; PMID 28102848]
- VIM: Ser39 [REACH; PMID 26369929]; Ser55 [REACH; PMID 26369929]

Upstream protein: RAC1
Protein name: Ras-related C3 botulinum toxin substrate 1